Organism: Euzebyella marina. Proteins placed by automatic annotation (unreviewed entries).

Sub-pathway: NH(3) and pyruvate from L-alanine
Step 1 of 1: alanine dehydrogenase (EC 1.4.1.1). Genes: ald (D1013_19530, A0A3G2LAY9)
  L-alanine + NAD(+) + H2O = pyruvate + NH4(+) + NADH + H(+) [RHEA:18405]

Pathway: L-alanine degradation via dehydrogenase pathway (amino-acid degradation) in Euzebyella marina.
